Porphyrin metabolism - Leishmania orientalis
KEGG pathway loi00860
Organism: Leishmania orientalis (Eukaryotes > Protists > Euglenozoa > Kinetoplasts)
Derived from the reference map by orthology, which does not show that the pathway is active here.
Class: Metabolism > Metabolism of cofactors and vitamins

Reactions:
L-Glutamate => L-Glutamyl-tRNA(Glu). tRNA(Glu) + L-Glutamate + ATP <=> L-Glutamyl-tRNA(Glu) + Diphosphate + AMP (R05578, EC 6.1.1.17). Catalysed by glutamyl-tRNA synthetase: LSCM4_02252 (92358219).
Coproporphyrinogen III => Protoporphyrinogen IX. Coproporphyrinogen III + Oxygen <=> Protoporphyrinogen IX + 2 CO2 + 2 H2O (R03220, EC 1.3.3.3). Catalysed by coproporphyrinogen III oxidase: LSCM4_07838 (92363649).
Protoporphyrinogen IX => Protoporphyrin. Protoporphyrinogen IX + 3 Quinone <=> Protoporphyrin + 3 Hydroquinone (R09489, EC 1.3.5.3). Catalysed by menaquinone-dependent protoporphyrinogen oxidase: LSCM4_07840 (92363651).
Protoporphyrin => Heme. Protoporphyrin + Fe2+ <=> Heme + 2 H+ (R00310, EC 4.98.1.1). Catalysed by protoporphyrin/coproporphyrin ferrochelatase: LSCM4_06999 (92362840).
Coproporphyrin III => Fe-coproporphyrin III. Fe-coproporphyrin III + 2 H+ <=> Coproporphyrin III + Fe2+ (R11329, EC 4.99.1.9). Catalysed by protoporphyrin/coproporphyrin ferrochelatase: LSCM4_06999.
Fe2+ => Fe3+. Oxygen + 4 Fe2+ + 4 H+ <=> 4 Fe3+ + 2 H2O (R00078, EC 1.16.3.1). Catalysed by frataxin: LSCM4_04455 (92360373).
Heme => Heme O. Heme + H2O + trans,trans-Farnesyl diphosphate <=> Heme O + Diphosphate (R07411, EC 2.5.1.141). Catalysed by heme o synthase: LSCM4_04815 (92360730).
Heme O => Heme A. Heme O + H2O + 2 Acceptor <=> Heme A + 2 Reduced acceptor (R07412, EC 1.17.99.9). Catalysed by heme a synthase: LSCM4_04036 (92359960).
